Organism: Mangrovactinospora gilvigrisea. Proteins placed by automatic annotation (unreviewed entries).

Sub-pathway: L-ectoine from L-aspartate 4-semialdehyde
Step 1 of 3: diaminobutyrate--2-oxoglutarate transaminase (EC 2.6.1.76). Genes: BIV57_03070 (A0A1J7CH47)
  L-2,4-diaminobutanoate + 2-oxoglutarate = L-aspartate 4-semialdehyde + L-glutamate [RHEA:11160]
Step 2 of 3: diaminobutyrate acetyltransferase (EC 2.3.1.178). Genes: ectA (BIV57_03065, A0A1J7BZN9)
  L-2,4-diaminobutanoate + acetyl-CoA = (2S)-4-acetamido-2-aminobutanoate + CoA + H(+) [RHEA:16901]
Step 3 of 3: ectoine synthase (EC 4.2.1.108). Genes: ectC (BIV57_03075, A0A1J7BJU5)
  (2S)-4-acetamido-2-aminobutanoate = L-ectoine + H2O [RHEA:17281]

Pathway: ectoine biosynthesis (amine and polyamine biosynthesis) in Mangrovactinospora gilvigrisea.
